Subunit: ORC2
Organism: Homo sapiens

Predicted complexes listed under this subunit:
- ORC2, MIMS1, ORC6 [hu.MAP]
- ORC2, ORC3, ORC6 [hu.MAP2]
- ORC2, LRWD1, ORC6 [hu.MAP2]
- ORC5, ORC2, ORC3, LRWD1 [hu.MAP3]
- ORC5, ORC2, CARTPT, ORC3 [hu.MAP3]
- ORC5, ORC2, SARS2, LRWD1 [hu.MAP3]
- ORC2, ALKBH4, ORC3, LRWD1 [hu.MAP3]
- ORC2, CARTPT, ALKBH4, ORC3 [hu.MAP3]
- ORC5, ORC2, ALKBH4, ORC3, LRWD1 [hu.MAP3]
- ORC5, ORC2, CARTPT, ALKBH4, ORC3 [hu.MAP3]
- ORC2, SARS2, ALKBH4, ORC3, LRWD1 [hu.MAP3]
- ORC2, NUP88, RBM42, NUCKS1 [Havugimana2012]
- ORC5, ORC1, ORC2, MIMS1, LRWD1, ORC6 [hu.MAP]
- ORC5, ORC2, RPGR, ORC3, LRWD1, ORC6 [hu.MAP2]
- ORC5, ORC4, ORC2, ORC3, LRWD1, ORC6 [hu.MAP2]
- ORC5, DGKA, ORC2, ORC3, LRWD1 [Havugimana2012]
- ORC5, ORC2, CARTPT, ALKBH4, ORC3, LRWD1 [hu.MAP3]
- ORC2, CARTPT, SARS2, ALKBH4, ORC3, LRWD1 [hu.MAP3]
- ORC2, CARTPT, IFI27L1, ALKBH4, ORC3, LRWD1, ORC6 [hu.MAP3]